Pyridoxal 5'-phosphate biosynthesis in Hortaea werneckii EXF-2000

Class: Cofactor biosynthesis. Proteins placed by automatic annotation (unreviewed entries).

Member: pyridoxal 5'-phosphate synthase (glutamine hydrolyzing) (EC 4.3.3.6). Genes: BTJ68_14112 (A0A1Z5SNW4), BTJ68_12880 (A0A1Z5SUS3)
  aldehydo-D-ribose 5-phosphate + D-glyceraldehyde 3-phosphate + L-glutamine = pyridoxal 5'-phosphate + L-glutamate + phosphate + 3 H2O + H(+) [RHEA:31507]
